MapMan bin: Cell wall organisation > pectin > modification and degradation > polygalacturonase activities > polygalacturonase (QRT3)
Species: Vanilla planifolia
Database: MapMan bin assignment (PLAZA 5.0)
Identifier: 21.3.5.1.2
Parent bin: Cell wall organisation > pectin > modification and degradation > polygalacturonase activities

Genes assigned to this bin (5):
HPP92_004196, HPP92_011009, HPP92_004194, HPP92_004195, HPP92_004193
